One subsystem of Path2Models BMID000000142840, a genome-scale metabolic model of Puccinia graminis f. sp. tritici (strain CRL 75-36-700-3 / race SCCL): 1 reaction and 1 gene.
The model assigns no subsystems; reactions are grouped by the KEGG pathway of their KEGG reaction, so a group may be only a fragment of its pathway. Arrows are two-way because the pipeline did not curate directions.

reaction | equation | compartment | EC | gene rule | PMID
UDP-glucose:NAD+ 6-oxidoreductase | H2O + UDP-D-glucose(2-) + 2 NAD(+) <=> 3 H(+) + 2 NADH(2-) + UDP-alpha-D-glucuronate(3-) | intracellular | 1.1.1.22 | PGTG_03905 | -

Subsystem: Ascorbate and aldarate metabolism